Fatty acid biosynthesis in Bacteroides pyogenes

Class: Lipid metabolism. Proteins placed by automatic annotation (unreviewed entries).

Member: beta-ketoacyl-[acyl-carrier-protein] synthase III (EC 2.3.1.180). Genes: fabH (FNJ60_00620, A0A5D3F3M8)
  malonyl-[ACP] + acetyl-CoA + H(+) = 3-oxobutanoyl-[ACP] + CO2 + CoA [RHEA:12080]
Member: 3-oxoacyl-[acyl-carrier-protein] reductase (EC 1.1.1.100). Genes: fabG (FNJ60_10940, A0A5D3EAQ2)
  a (3R)-hydroxyacyl-[ACP] + NADP(+) = a 3-oxoacyl-[ACP] + NADPH + H(+) [RHEA:17397]
Member: beta-ketoacyl-[acyl-carrier-protein] synthase I (EC 2.3.1.41); beta-ketoacyl-[acyl-carrier-protein] synthase II (EC 2.3.1.179). Genes: fabF (FNJ60_01535, A0A5D3EH09)
  a fatty acyl-[ACP] + malonyl-[ACP] + H(+) = a 3-oxoacyl-[ACP] + holo-[ACP] + CO2 [RHEA:22836]
  (9Z)-hexadecenoyl-[ACP] + malonyl-[ACP] + H(+) = 3-oxo-(11Z)-octadecenoyl-[ACP] + holo-[ACP] + CO2 [RHEA:55040]
Other members. Genes: acpP (FNJ60_01540, A0A5D3EHB9)
